Organism: Eucalyptus grandis
Source: MapMan bin assignment (MapMan 3, Phytozome 201)

Genes assigned to this bin (41):
- EUGRSUZ_E03713
- EUGRSUZ_E04119
- EUGRSUZ_F03215
- EUGRSUZ_F03216
- EUGRSUZ_G02165
- EUGRSUZ_G02880
- EUGRSUZ_L02128
- LOC104415128 (protein SRC2)
- LOC104420879 (16 kDa phloem protein 1)
- LOC104421583 (extended synaptotagmin-3)
- LOC104422148 (protein C2-DOMAIN ABA-RELATED 2)
- LOC104422149 (protein C2-DOMAIN ABA-RELATED 4)
- LOC104422150 (protein C2-DOMAIN ABA-RELATED 4)
- LOC104422152 (protein C2-DOMAIN ABA-RELATED 1)
- LOC104422997 (protein C2-DOMAIN ABA-RELATED 4)
- LOC104425070 (synaptotagmin-3)
- LOC104425281 (FT-interacting protein 7)
- LOC104425837 (protein C2-DOMAIN ABA-RELATED 4)
- LOC104426856 (FT-interacting protein 4)
- LOC104428141 (protein C2-DOMAIN ABA-RELATED 11)
- LOC104430339 (protein SRC2)
- LOC104433820 (FT-interacting protein 3)
- LOC104440704 (probable ADP-ribosylation factor GTPase-activating protein AGD13)
- LOC104442089 (FT-interacting protein 3)
- LOC104445583 (protein C2-DOMAIN ABA-RELATED 11)
- LOC104445705 (FT-interacting protein 1)
- LOC104445729 (FT-interacting protein 3)
- LOC104449709 (protein C2-DOMAIN ABA-RELATED 4)
- LOC104450765 (FT-interacting protein 7)
- LOC104454223 (synaptotagmin-3)
- LOC104456652 (synaptotagmin-2)
- LOC108960753 (protein SRC2 homolog)
- XM_030625634.1
- XM_030632249.1
- XM_030634412.1
- XM_030636440.1
- XM_030639796.1
- XM_030640962.1
- XM_030652533.1
- XM_030652733.1
- XM_030652872.1

MapMan bin: not assigned > no ontology > C2 domain-containing protein
Identifier: 35.1.19
Parent bin: not assigned > no ontology
